Anaplerotic Reactions in Legionella lansingensis DSM 19556 ATCC 49751
Subsystem of EMBL GEMs Legionella lansingensis DSM 19556 ATCC 49751, a genome-scale metabolic model of Legionella lansingensis DSM 19556 ATCC 49751. It holds 3 reactions and 5 genes.
The model file names no subsystems; reactions are grouped by the subsystem or pathway that their identifiers have in BiGG, VMH, KEGG or MetaCyc, so a group may be only a fragment of its pathway.

reaction | equation | compartment | EC | gene rule | PMID
Malic enzyme (NAD) | L-Malate + NAD+ -> CO2 + NADH + Pyruvate | cytosol | 1.1.1.39 | WP_028372546.1 or WP_051546251.1 | -
Inorganic diphosphatase | H2O + Diphosphate -> H+ + 2 Phosphate | cytosol | 3.6.1.1 | WP_028373226.1 or WP_028373518.1 or WP_035915176.1 | -
Inorganic triphosphatase | H2O + Inorganic triphosphate -> H+ + Phosphate + Diphosphate | cytosol | 3.6.1.25 | WP_028373518.1 | -

Genes: WP_028372546.1, WP_051546251.1, WP_028373226.1, WP_028373518.1, WP_035915176.1